L-alanine degradation via dehydrogenase pathway in Geodermatophilus siccatus

Class: Amino-acid degradation. Proteins placed by automatic annotation (unreviewed entries).

Sub-pathway: NH(3) and pyruvate from L-alanine
Step 1 of 1: alanine dehydrogenase (EC 1.4.1.1). Genes: SAMN05660642_00747 (A0A1G9MR72), SAMN05660642_04760 (A0A1H0B3B8)
  L-alanine + NAD(+) + H2O = pyruvate + NH4(+) + NADH + H(+) [RHEA:18405]
